Pathway: Stilbenoid, diarylheptanoid and gingerol biosynthesis - Eutrema salsugineum (saltwater cress)
KEGG pathway eus00945
Organism: Eutrema salsugineum (saltwater cress) (Eukaryotes > Plants > Eudicots > Mustard family)
Derived from the reference map by orthology, which does not show that the pathway is active here.
Class: Metabolism > Biosynthesis of other secondary metabolites

Stilbenoids are a group of phenolic compounds, biosynthetically interrelated through their common origin from a C6-C2-C6 intermediate, such as resveratol found in grapes. Stilbenoids can also exist as glycosides (e.g., piceid). Combretastatins are potentially useful stilbenoid natural products with known antitumor activity. Diarylheptanoid is a compound group having phenyl rings at 1,7 positions of n-heptane (C6-C7-C6), such as curcumin found in the ginger family. [6]-Gingerol is a major active component of ginger and has diverse pharmacologic effects.

## Reactions
Cinnamoyl-CoA => p-Coumaroyl-CoA. Cinnamoyl-CoA + [Reduced NADPH---hemoprotein reductase] + Oxygen <=> p-Coumaroyl-CoA + [Oxidized NADPH---hemoprotein reductase] + H2O (R08815, EC 1.14.14.91). Catalysed by trans-cinnamate 4-monooxygenase: EUTSA_v10016544mg, EUTSA_v10016545mg.
p-Coumaroyl-CoA => 4-Coumaroylshikimate. p-Coumaroyl-CoA + Shikimate <=> CoA + 4-Coumaroylshikimate (R02416, EC 2.3.1.133). Catalysed by shikimate O-hydroxycinnamoyltransferase: EUTSA_v10011497mg, EUTSA_v10013552mg, EUTSA_v10022690mg.
4-Coumaroylshikimate => 5-O-Caffeoylshikimic acid. 4-Coumaroylshikimate + [Reduced NADPH---hemoprotein reductase] + Oxygen <=> 5-O-Caffeoylshikimic acid + [Oxidized NADPH---hemoprotein reductase] + H2O (R06582, EC 1.14.14.96). Catalysed by 5-O-(4-coumaroyl)-D-quinate 3'-monooxygenase: EUTSA_v10016538mg.
5-O-Caffeoylshikimic acid => Caffeoyl-CoA. 5-O-Caffeoylshikimic acid + CoA <=> Caffeoyl-CoA + Shikimate (R07433, EC 2.3.1.133). Catalysed by shikimate O-hydroxycinnamoyltransferase: EUTSA_v10011497mg, EUTSA_v10013552mg, EUTSA_v10022690mg.
Caffeoyl-CoA => Feruloyl-CoA. S-Adenosyl-L-methionine + Caffeoyl-CoA <=> S-Adenosyl-L-homocysteine + Feruloyl-CoA (R01942, EC 2.1.1.104). Catalysed by caffeoyl-CoA O-methyltransferase: EUTSA_v10008647mg, EUTSA_v10019589mg, EUTSA_v10026028mg, EUTSA_v10026121mg.
p-Coumaroyl-CoA => p-Coumaroyl quinic acid. p-Coumaroyl-CoA + Quinate <=> CoA + p-Coumaroyl quinic acid (R07432, EC 2.3.1.133). Catalysed by shikimate O-hydroxycinnamoyltransferase: EUTSA_v10011497mg, EUTSA_v10013552mg, EUTSA_v10022690mg.
p-Coumaroyl quinic acid => Chlorogenate. p-Coumaroyl quinic acid + [Reduced NADPH---hemoprotein reductase] + Oxygen <=> Chlorogenate + [Oxidized NADPH---hemoprotein reductase] + H2O (R04342, EC 1.14.14.96). Catalysed by 5-O-(4-coumaroyl)-D-quinate 3'-monooxygenase: EUTSA_v10016538mg.
Chlorogenate => Caffeoyl-CoA. Caffeoyl-CoA + Quinate <=> CoA + Chlorogenate (R01945, EC 2.3.1.133). Catalysed by shikimate O-hydroxycinnamoyltransferase: EUTSA_v10011497mg, EUTSA_v10013552mg, EUTSA_v10022690mg.

## Compounds on the reference map, across all species
p-Coumaroyl-CoA; Caffeoyl-CoA; Feruloyl-CoA; Cinnamoyl-CoA; Chlorogenate; Pinosylvin; 4-Coumaroylshikimate; Resveratrol; Piceatannol; Pterostilbene; 5-O-Caffeoylshikimic acid; Curcumin; [6]-Gingerol; p-Coumaroyl quinic acid; p-Coumaroyl-diketide-CoA; Feruloyl-diketide-CoA; Demethoxycurcumin; Bisdemethoxycurcumin; 1-(4-Hydroxyphenyl)-1-decene-3,5-dione; 1-(3,4-Dihydroxyphenyl)-1-decene-3,5-dione; 1-Dehydro-[6]-gingerdione; 5-Hydroxy-1-(4-hydroxyphenyl)-3-decanone; 1-(3,4-Dihydroxyphenyl)-5-hydroxy-3-decanone; Curcumin monoglucoside; Curcumin diglucoside; 4'-O-Methyl-trans-resveratrol

## Related pathways
Phenylpropanoid biosynthesis
